RBM14: predicted functional interactions
Reactome functional interaction network. Organism: Homo sapiens.

RBM14 has a predicted functional interaction (classifier score) with ADAR (0.88), AKAP8 (0.88), ANXA1 (0.88), CCAR2 (0.91), CDK9 (0.92), DDX17 (0.88), DDX3X (0.88), DDX5 (0.88), DHX9 (0.90), EEF1D (0.88), EFTUD2 (0.93), EIF4A3 (0.89), GEMIN5 (0.89), HDAC2 (0.88), HNRNPA1 (0.92), HNRNPA2B1 (0.93), HNRNPA3 (0.92), HNRNPC (0.88), HNRNPH1 (0.94), HNRNPH3 (0.92), HNRNPK (0.95), HNRNPM (0.93), HNRNPR (0.92), HNRNPU (0.93), HSPA5 (0.88), HSPA8 (0.89), IK (0.88), KHDRBS1 (0.90), MATR3 (0.88), MTA2 (0.89), NKRF (0.88), NONO (0.95), PARP1 (0.88), PCBP1 (0.88), PNN (0.88), PRKDC (0.88), PRPF19 (0.90), PRPF6 (0.88), PRPF8 (0.88), PSPC1 (0.98), RALY (0.93), RBM10 (0.93), RBM6 (0.88), RBMX (0.93), RRP1B (0.91), S100A9 (0.88), SF3A1 (0.88), SF3B1 (0.92), SFPQ (0.93), SMARCA5 (0.90), SMARCB1 (0.88), SNRNP40 (0.92), SNRPA1 (0.88), SNRPD2 (0.88), SRRM1 (0.88), SRSF1 (0.93), SYNCRIP (0.89), TBX5 (0.91), THRAP3 (0.93), TRA2B (0.88), WDR5 (0.91), XRCC5 (0.88), XRCC6 (0.90), YBX1 (0.88), YWHAB (0.88).